Amino acid metabolism > degradation > branched-chain amino acid
Chenopodium quinoa, MapMan bin assignment (PLAZA 5.0)

Identifier: 4.2.7
Parent bin: Amino acid metabolism > degradation
Child terms with annotated genes: Amino acid metabolism > degradation > branched-chain amino acid > branched-chain aminotransferase (BCAT) (9); Amino acid metabolism > degradation > branched-chain amino acid > branched-chain alpha-keto acid dehydrogenase complex (9); Amino acid metabolism > degradation > branched-chain amino acid > isovaleryl-CoA-dehydrogenase (IVDH) (1); Amino acid metabolism > degradation > branched-chain amino acid > 3-hydroxyisobutyryl-CoA hydrolase (CHY) (4); Amino acid metabolism > degradation > branched-chain amino acid > leucine (9); Amino acid metabolism > degradation > branched-chain amino acid > valine (7); Amino acid metabolism > degradation > branched-chain amino acid > isoleucine (2); Amino acid metabolism > degradation > branched-chain amino acid > acyl-CoA dehydrogenase oxidation (6)

Amino acid metabolism > degradation > branched-chain amino acid > branched-chain aminotransferase (BCAT) (9):
AUR62003158, AUR62021367, AUR62021368, AUR62033279, LOC110686173, LOC110692325, LOC110692375, LOC110719991, LOC110732056

Amino acid metabolism > degradation > branched-chain amino acid > branched-chain alpha-keto acid dehydrogenase complex (9):
LOC110681990, LOC110735024, LOC110725764, AUR62030011, AUR62042624, LOC110718206, LOC110707501, LOC110685903, AUR62017895

Amino acid metabolism > degradation > branched-chain amino acid > isovaleryl-CoA-dehydrogenase (IVDH) (1):
- LOC110712033 (isovaleryl-CoA dehydrogenase, mitochondrial)

Amino acid metabolism > degradation > branched-chain amino acid > 3-hydroxyisobutyryl-CoA hydrolase (CHY) (4):
- AUR62023043
- LOC110688838 (3-hydroxyisobutyryl-CoA hydrolase 1-like)
- LOC110705650 (3-hydroxyisobutyryl-CoA hydrolase-like protein 2, mitochondrial)
- LOC110714056 (3-hydroxyisobutyryl-CoA hydrolase-like protein 1, mitochondrial)

Amino acid metabolism > degradation > branched-chain amino acid > leucine (9):
AUR62035403, LOC110700995, LOC110730328, LOC110710537, AUR62011989, AUR62041887, LOC110736319, LOC110711671, LOC110732389

Amino acid metabolism > degradation > branched-chain amino acid > valine (7):
- AUR62030934
- AUR62030933
- LOC110702117 (probable 3-hydroxyisobutyrate dehydrogenase, mitochondrial)
- AUR62030936
- LOC110740063 (methylmalonate-semialdehyde dehydrogenase [acylating], mitochondrial-like)
- LOC110728509 (probable 3-hydroxyisobutyrate dehydrogenase, mitochondrial)
- LOC110740061 (methylmalonate-semialdehyde dehydrogenase [acylating], mitochondrial-like)

Amino acid metabolism > degradation > branched-chain amino acid > isoleucine (2):
LOC110702117, LOC110728509

Amino acid metabolism > degradation > branched-chain amino acid > acyl-CoA dehydrogenase oxidation (6):
AUR62002342, AUR62028231, LOC110716542, LOC110717605, LOC110721020, LOC110738786
